A KEGG organism pathway
Organism: Moraxella nasibovis (Prokaryotes > Bacteria > other Gammaproteobacteria > Moraxella)
Derived from the reference map by orthology, which does not show that the pathway is active here.

Reactions
L-Glutamate => L-Glutamyl 5-phosphate. ATP + L-Glutamate <=> ADP + L-Glutamyl 5-phosphate (R00239, EC 2.7.2.11). Catalysed by glutamate 5-kinase: proB (LU290_03865).
L-Glutamyl 5-phosphate => L-Glutamate 5-semialdehyde. L-Glutamate 5-semialdehyde + Orthophosphate + NADP+ <=> L-Glutamyl 5-phosphate + NADPH + H+ (R03313, EC 1.2.1.41). Catalysed by glutamate-5-semialdehyde dehydrogenase: LU290_00630.

The pathway described above: Carbapenem biosynthesis - Moraxella nasibovis
KEGG pathway mnj00332
Class: Metabolism > Biosynthesis of other secondary metabolites

Carbapenems are broad-spectrum beta-lactam antibiotics, which are often considered as the antibiotics of last resort. A naturally occurring carbapenem, thienamycin, was first discovered in Streptomyces cattleya. This diagram shows how a simple carbapenem, carbapenem-3-carboxylate, is synthesized from malonyl-CoA and pyrroline-5-carboxylate. For structurally complex carbapenems, such as thienamycin, olivanic acid, epi-thienamycin and carbapenems of the OA-6129 group, uncertainty remains about the mechanism and timing for the inversion of the C-5 carbapenam bridgehead, the desaturation of the C-2/C-3 bond and the attachment of the C-2 and C-6 side chains.
